Nucleotide metabolism > purines > extracellular ATP > ATP exporter (ANT1)
Sequoiadendron giganteum, MapMan bin assignment (PLAZA 5.0)

Identifier: 6.1.6.1
Parent bin: Nucleotide metabolism > purines > extracellular ATP

Genes assigned to this bin (1):
- SEGI_03567
